EMBL GEMs Williamsia muralis NBRC 105860: Pyrimidine metabolism
Organism: Williamsia muralis NBRC 105860
3 reactions and 2 genes.
The model file names no subsystems; reactions are grouped by the subsystem or pathway that their identifiers have in BiGG, VMH, KEGG or MetaCyc, so a group may be only a fragment of its pathway.

reaction | equation | compartment | EC | gene rule | PMID
DCTPD2: DCTP deaminase | CTP + H+ + H2O -> Ammonium + UTP | cytosol | 3.5.4.13 | WP_062796962.1 | -
ITCY: ITP:cytidine 5'-phosphotransferase | Cytidine + ITP -> CMP + H+ + IDP | cytosol | 2.7.1.48 | WP_062797582.1 | -
URIK3: Uridine kinase (ITP:Uridine) | ITP + Uridine -> H+ + IDP + UMP | cytosol | 2.7.1.48 | WP_062797582.1 | -